Organism: Cyanobium usitatum str. Tous. Proteins placed by automatic annotation (unreviewed entries).

Sub-pathway: (S)-tetrahydrodipicolinate from L-aspartate
Step 1 of 4: aspartate kinase (EC 2.7.2.4). Genes: C7K55_09360 (A0A2P7MTY8)
  L-aspartate + ATP = 4-phospho-L-aspartate + ADP [RHEA:23776]
Step 2 of 4: aspartate-semialdehyde dehydrogenase (EC 1.2.1.11). Genes: asd (C7K55_09405, A0A2P7MTU5)
  L-aspartate 4-semialdehyde + phosphate + NADP(+) = 4-phospho-L-aspartate + NADPH + H(+) [RHEA:24284]
Step 3 of 4: 4-hydroxy-tetrahydrodipicolinate synthase (EC 4.3.3.7). Genes: dapA (C7K55_09400, A0A2P7MU04)
  L-aspartate 4-semialdehyde + pyruvate = (2S,4S)-4-hydroxy-2,3,4,5-tetrahydrodipicolinate + H2O + H(+) [RHEA:34171]
Step 4 of 4: 4-hydroxy-tetrahydrodipicolinate reductase (EC 1.17.1.8). Genes: dapB (C7K55_12155, A0A2P7MQZ1)
  (S)-2,3,4,5-tetrahydrodipicolinate + NADP(+) + H2O = (2S,4S)-4-hydroxy-2,3,4,5-tetrahydrodipicolinate + NADPH + H(+) [RHEA:35331]
  (S)-2,3,4,5-tetrahydrodipicolinate + NAD(+) + H2O = (2S,4S)-4-hydroxy-2,3,4,5-tetrahydrodipicolinate + NADH + H(+) [RHEA:35323]

Sub-pathway: LL-2,6-diaminopimelate from (S)-tetrahydrodipicolinate (aminotransferase route)
Step 1 of 1: LL-diaminopimelate aminotransferase (EC 2.6.1.83). Genes: dapL (C7K55_09225, A0A2P7MUF1)
  (2S,6S)-2,6-diaminopimelate + 2-oxoglutarate = (S)-2,3,4,5-tetrahydrodipicolinate + L-glutamate + H2O + H(+) [RHEA:23988]

Sub-pathway: DL-2,6-diaminopimelate from LL-2,6-diaminopimelate
Step 1 of 1: diaminopimelate epimerase (EC 5.1.1.7). Genes: dapF (C7K55_02045, A0A2P7N0K9)
  (2S,6S)-2,6-diaminopimelate = meso-2,6-diaminopimelate [RHEA:15393]

Sub-pathway: L-lysine from DL-2,6-diaminopimelate
Step 1 of 1: diaminopimelate decarboxylase (EC 4.1.1.20). Genes: lysA (C7K55_10795, A0A2P7MSY1)
  meso-2,6-diaminopimelate + H(+) = L-lysine + CO2 [RHEA:15101]

Pathway: L-lysine biosynthesis via DAP pathway (amino-acid biosynthesis) in Cyanobium usitatum str. Tous.
